(R)-pantothenate biosynthesis in Hyphomicrobium sulfonivorans

Class: Cofactor biosynthesis. Proteins placed by automatic annotation (unreviewed entries).

Sub-pathway: (R)-pantoate from 3-methyl-2-oxobutanoate
Step 1 of 2: 3-methyl-2-oxobutanoate hydroxymethyltransferase (EC 2.1.2.11). Genes: panB (APY04_1176, A0A109BJH4)
  (6R)-5,10-methylene-5,6,7,8-tetrahydrofolate + 3-methyl-2-oxobutanoate + H2O = 2-dehydropantoate + (6S)-5,6,7,8-tetrahydrofolate [RHEA:11824]

Sub-pathway: beta-alanine from L-aspartate
Step 1 of 1: aspartate 1-decarboxylase (EC 4.1.1.11). Genes: panD (APY04_2589, A0A109BD40)
  L-aspartate + H(+) = beta-alanine + CO2 [RHEA:19497]

Sub-pathway: (R)-pantothenate from (R)-pantoate and beta-alanine
Step 1 of 1: pantoate--beta-alanine ligase (AMP-forming) (EC 6.3.2.1). Genes: panC (APY04_0957, A0A125NVQ3)
  (R)-pantoate + beta-alanine + ATP = (R)-pantothenate + AMP + diphosphate + H(+) [RHEA:10912]
